Organism: Brassica rapa
Source: MapMan bin assignment (PLAZA 5.0)

Genes assigned to this bin (4):
BraA02t08682Z, BraA09t36051Z, BraA04t17181Z, BraA06t26893Z

MapMan bin: Phytohormone action > brassinosteroid > biosynthesis > 6-deoxocastasterone 6-oxidase (BR6OX)
Identifier: 11.3.1.5
Parent bin: Phytohormone action > brassinosteroid > biosynthesis
